KDO(2)-lipid A biosynthesis in Candidatus Ruthia magnifica str. Cm (Calyptogena magnifica)

Class: Glycolipid biosynthesis. Proteins placed by automatic annotation (unreviewed entries).

Other members. Genes: acpP (Rmag_0565, A1AWL0)
